# alpha-Linolenic acid metabolism - Dromaius novaehollandiae (emu)
KEGG pathway dne00592
Organism: Dromaius novaehollandiae (emu) (Eukaryotes > Animals > Birds > Palaeognathae)
Projected from a reference pathway through KEGG orthologs, so not all of it need apply to this organism.
Class: Metabolism > Lipid metabolism

Reactions:
- OPC8-CoA => trans-2-Enoyl-OPC8-CoA. OPC8-CoA + FAD <=> trans-2-Enoyl-OPC8-CoA + FADH2 (R07888, EC 1.3.3.6). Catalysed by acyl-CoA oxidase: ACOX1 (112982527), ACOX3 (112996510).
- 3-Oxo-OPC8-CoA => OPC6-CoA. OPC6-CoA + Acetyl-CoA <=> CoA + 3-Oxo-OPC8-CoA (R07891, EC 2.3.1.16). Catalysed by acetyl-CoA acyltransferase 1: ACAA1 (112981156).
- OPC6-CoA => trans-2-Enoyl-OPC6-CoA. OPC6-CoA + FAD <=> trans-2-Enoyl-OPC6-CoA + FADH2 (R07892, EC 1.3.3.6). Catalysed by acyl-CoA oxidase: ACOX1, ACOX3.
- 3-Oxo-OPC6-CoA => OPC4-CoA. OPC4-CoA + Acetyl-CoA <=> CoA + 3-Oxo-OPC6-CoA (R07895, EC 2.3.1.16). Catalysed by acetyl-CoA acyltransferase 1: ACAA1.
- OPC4-CoA => trans-2-Enoyl-OPC4-CoA. OPC4-CoA + FAD <=> trans-2-Enoyl-OPC4-CoA + FADH2 (R07896, EC 1.3.3.6). Catalysed by acyl-CoA oxidase: ACOX1, ACOX3.
- 3-Oxo-OPC4-CoA => (+)-7-Isojasmonic acid CoA. (+)-7-Isojasmonic acid CoA + Acetyl-CoA <=> CoA + 3-Oxo-OPC4-CoA (R07899, EC 2.3.1.16). Catalysed by acetyl-CoA acyltransferase 1: ACAA1.
- (9Z,12Z,15Z)-Octadecatrienoic acid => Stearidonic acid. (9Z,12Z,15Z)-Octadecatrienoic acid + Reduced acceptor + Oxygen <=> Stearidonic acid + Acceptor + 2 H2O (R07861, EC 1.14.19.-). Catalysed by acyl-CoA 6-desaturase (Delta-6 desaturase): FADS2 (112991695).
- Phosphatidylcholine => (9Z,12Z,15Z)-Octadecatrienoic acid. Phosphatidylcholine + H2O <=> 1-Acyl-sn-glycero-3-phosphocholine + (9Z,12Z,15Z)-Octadecatrienoic acid (R07859, EC 3.1.1.4). Catalysed by secretory phospholipase A2: 112979629, PLA2G10 (112981084), PLA2G12A (112984133), PLA2G12B (112986628), 112990634, 112990637, 112990638, PLA2G1B (112994600), PLA2G3 (112994617); phospholipase B1, membrane-associated: PLB1 (112995914); cytosolic phospholipase A2: PLA2G4B (112980614), PLA2G4F (112980618), 112980619, 112980620, 112980621, 112980634, 112980660, 112980709, 112980710, PLA2G4A (112983750); calcium-independent phospholipase A2: PLA2G6 (112984354).
